Nutrient uptake > phosphorus assimilation > phosphate uptake > phosphate transporter trafficking factor (PHF1)
Asparagus officinalis, MapMan bin assignment (PLAZA 5.0)

Identifier: 25.3.2.3
Parent bin: Nutrient uptake > phosphorus assimilation > phosphate uptake

Genes assigned to this bin (2):
- evm.TU.AsparagusV1_03.1984.V1.1
- evm.TU.AsparagusV1_01.1665.V1.1
